# Secondary metabolism > terpenoids > carotenoid biosynthesis > apocarotenoids > class-CCD4 carotenoid cleavage dioxygenase

Organism: Actinidia chinensis
Source: MapMan bin assignment (PLAZA 5.0)

Genes assigned to this bin (2):
- Actinidia18167
- Actinidia14734

Identifier: 9.1.6.3.2
Parent bin: Secondary metabolism > terpenoids > carotenoid biosynthesis > apocarotenoids
